Pathway: Taurine and hypotaurine metabolism - Xanthomonas euroxanthea
KEGG pathway xeu00430
Organism: Xanthomonas euroxanthea (Prokaryotes > Bacteria > other Gammaproteobacteria > Xanthomonas)
Projected from a reference pathway through KEGG orthologs, so not all of it need apply to this organism.
Only part of this genome's gene assignments is listed here.
Class: Metabolism > Metabolism of other amino acids

Reactions:
L-Glutamate => 2-Oxoglutarate. L-Glutamate + NAD+ + H2O <=> 2-Oxoglutarate + Ammonia + NADH + H+ (R00243, EC 1.4.1.2). Catalysed by glutamate dehydrogenase: XSP_002482.
Taurine => 5-L-Glutamyl-taurine. (5-L-Glutamyl)-peptide + Taurine <=> Peptide + 5-L-Glutamyl-taurine (R01687, EC 2.3.2.2). Catalysed by gamma-glutamyltranspeptidase / glutathione hydrolase: ggt (XSP_002510), ggt (XSP_003289).
